Ribosome - Neodiprion fabricii
KEGG pathway nfb03010
Organism: Neodiprion fabricii (Eukaryotes > Animals > Insects > Hymenoptera)
Derived from the reference map by orthology, which does not show that the pathway is active here.
Class: Genetic Information Processing > Translation

## Genes
  124181772: small subunit ribosomal RNA [K01979]
  124181773: small subunit ribosomal RNA [K01979]
  124181774: small subunit ribosomal RNA [K01979]
  124181775: small subunit ribosomal RNA [K01979]
  124181776: small subunit ribosomal RNA [K01979]
  124181777: small subunit ribosomal RNA [K01979]
  124181778: small subunit ribosomal RNA [K01979]
  124181780: small subunit ribosomal RNA [K01979]
  124181781: small subunit ribosomal RNA [K01979]
  124181782: small subunit ribosomal RNA [K01979]
  124181783: small subunit ribosomal RNA [K01979]
  124181784: small subunit ribosomal RNA [K01979]
  124181785: small subunit ribosomal RNA [K01979]
  124181786: small subunit ribosomal RNA [K01979]
  124181787: small subunit ribosomal RNA [K01979]
  124181788: small subunit ribosomal RNA [K01979]
  124181789: small subunit ribosomal RNA [K01979]
  124181791: small subunit ribosomal RNA [K01979]
  124181792: small subunit ribosomal RNA [K01979]
  124181793: small subunit ribosomal RNA [K01979]
  124181794: small subunit ribosomal RNA [K01979]
  124181795: small subunit ribosomal RNA [K01979]
  124181797: small subunit ribosomal RNA [K01979]
  124181798: small subunit ribosomal RNA [K01979]
  124181799: small subunit ribosomal RNA [K01979]
  124181800: small subunit ribosomal RNA [K01979]
  124181801: small subunit ribosomal RNA [K01979]
  124181803: small subunit ribosomal RNA [K01979]
  124181804: small subunit ribosomal RNA [K01979]
  124181805: small subunit ribosomal RNA [K01979]
  124181806: small subunit ribosomal RNA [K01979]
  124187270: small subunit ribosomal RNA [K01979]
  124187271: small subunit ribosomal RNA [K01979]
  124187272: small subunit ribosomal RNA [K01979]
  124187286: small subunit ribosomal RNA [K01979]
  124187287: small subunit ribosomal RNA [K01979]
  124187289: small subunit ribosomal RNA [K01979]
  124187290: small subunit ribosomal RNA [K01979]
  124187291: small subunit ribosomal RNA [K01979]
  124187292: small subunit ribosomal RNA [K01979]
  124187293: small subunit ribosomal RNA [K01979]
  124187309: small subunit ribosomal RNA [K01979]
  124187310: small subunit ribosomal RNA [K01979]
  124187312: small subunit ribosomal RNA [K01979]
  124187313: small subunit ribosomal RNA [K01979]
  124187314: small subunit ribosomal RNA [K01979]
  124187323: small subunit ribosomal RNA [K01979]
  124187325: small subunit ribosomal RNA [K01979]
  124187331: small subunit ribosomal RNA [K01979]
  124187332: small subunit ribosomal RNA [K01979]
  124187334: small subunit ribosomal RNA [K01979]
  124187341: small subunit ribosomal RNA [K01979]
  124187342: small subunit ribosomal RNA [K01979]
  124187344: small subunit ribosomal RNA [K01979]
  124187345: small subunit ribosomal RNA [K01979]
  124187346: small subunit ribosomal RNA [K01979]
  124187353: small subunit ribosomal RNA [K01979]
  124187355: small subunit ribosomal RNA [K01979]
  124187362: small subunit ribosomal RNA [K01979]
  124187363: small subunit ribosomal RNA [K01979]
  124187370: small subunit ribosomal RNA [K01979]
  124187371: small subunit ribosomal RNA [K01979]
  124187372: small subunit ribosomal RNA [K01979]
  124187373: small subunit ribosomal RNA [K01979]
  124187374: small subunit ribosomal RNA [K01979]
  124187375: small subunit ribosomal RNA [K01979]
  124187377: small subunit ribosomal RNA [K01979]
  124187378: small subunit ribosomal RNA [K01979]
  124187390: small subunit ribosomal RNA [K01979]
  124187396: small subunit ribosomal RNA [K01979]
  124187397: small subunit ribosomal RNA [K01979]
  124187402: small subunit ribosomal RNA [K01979]
  124187403: small subunit ribosomal RNA [K01979]
  124187404: small subunit ribosomal RNA [K01979]
  124187405: small subunit ribosomal RNA [K01979]
  124187406: small subunit ribosomal RNA [K01979]
  124187407: small subunit ribosomal RNA [K01979]
  124187419: small subunit ribosomal RNA [K01979]
  124187420: small subunit ribosomal RNA [K01979]
  124187428: small subunit ribosomal RNA [K01979]
  124187430: small subunit ribosomal RNA [K01979]
  124187436: small subunit ribosomal RNA [K01979]
  124187437: small subunit ribosomal RNA [K01979]
  124187442: small subunit ribosomal RNA [K01979]
  124187443: small subunit ribosomal RNA [K01979]
  124187449: small subunit ribosomal RNA [K01979]
  124187450: small subunit ribosomal RNA [K01979]
  124187451: small subunit ribosomal RNA [K01979]
  124187461: small subunit ribosomal RNA [K01979]
  124187463: small subunit ribosomal RNA [K01979]
  124187464: small subunit ribosomal RNA [K01979]
  124187465: small subunit ribosomal RNA [K01979]
  124187473: small subunit ribosomal RNA [K01979]
  124187477: small subunit ribosomal RNA [K01979]
  124187482: small subunit ribosomal RNA [K01979]
  124187483: small subunit ribosomal RNA [K01979]
  124187490: small subunit ribosomal RNA [K01979]
  124187491: small subunit ribosomal RNA [K01979]
  124187493: small subunit ribosomal RNA [K01979]
  124187494: small subunit ribosomal RNA [K01979]
  124187500: small subunit ribosomal RNA [K01979]
  124187502: small subunit ribosomal RNA [K01979]
  124187509: small subunit ribosomal RNA [K01979]
  124187510: small subunit ribosomal RNA [K01979]
  124187512: small subunit ribosomal RNA [K01979]
  124187513: small subunit ribosomal RNA [K01979]
  124187514: small subunit ribosomal RNA [K01979]
  124187515: small subunit ribosomal RNA [K01979]
  124187516: small subunit ribosomal RNA [K01979]
  124187528: small subunit ribosomal RNA [K01979]
  124187529: small subunit ribosomal RNA [K01979]
  124187536: small subunit ribosomal RNA [K01979]
  124187537: small subunit ribosomal RNA [K01979]
  124187547: small subunit ribosomal RNA [K01979]
  124187548: small subunit ribosomal RNA [K01979]
  124187566: small subunit ribosomal RNA [K01979]
  124187567: small subunit ribosomal RNA [K01979]
  124187568: small subunit ribosomal RNA [K01979]
  124187569: small subunit ribosomal RNA [K01979]
  124187577: small subunit ribosomal RNA [K01979]
  124187581: small subunit ribosomal RNA [K01979]
  124187582: small subunit ribosomal RNA [K01979]
  124187583: small subunit ribosomal RNA [K01979]
  124187584: small subunit ribosomal RNA [K01979]
  124187585: small subunit ribosomal RNA [K01979]
  124187586: small subunit ribosomal RNA [K01979]
  124187602: small subunit ribosomal RNA [K01979]
  124187603: small subunit ribosomal RNA [K01979]
  124187604: small subunit ribosomal RNA [K01979]
  124187608: small subunit ribosomal RNA [K01979]
  124187609: small subunit ribosomal RNA [K01979]
  124187614: small subunit ribosomal RNA [K01979]
  124187620: small subunit ribosomal RNA [K01979]
  124187621: small subunit ribosomal RNA [K01979]
  124187626: small subunit ribosomal RNA [K01979]
  124187627: small subunit ribosomal RNA [K01979]
  124187633: small subunit ribosomal RNA [K01979]
  124187634: small subunit ribosomal RNA [K01979]
  124187639: small subunit ribosomal RNA [K01979]
  124187641: small subunit ribosomal RNA [K01979]
  124187647: small subunit ribosomal RNA [K01979]
  124187648: small subunit ribosomal RNA [K01979]
  124187650: small subunit ribosomal RNA [K01979]
  124187651: small subunit ribosomal RNA [K01979]
  124187652: small subunit ribosomal RNA [K01979]
  124187658: small subunit ribosomal RNA [K01979]
  124187661: small subunit ribosomal RNA [K01979]
  124187667: small subunit ribosomal RNA [K01979]
  124187668: small subunit ribosomal RNA [K01979]
  124187675: small subunit ribosomal RNA [K01979]
  124187676: small subunit ribosomal RNA [K01979]
  124187678: small subunit ribosomal RNA [K01979]
  124187683: small subunit ribosomal RNA [K01979]
  124187684: small subunit ribosomal RNA [K01979]
  124187688: small subunit ribosomal RNA [K01979]
  124187689: small subunit ribosomal RNA [K01979]
  124187692: small subunit ribosomal RNA [K01979]
  124181810: large subunit ribosomal RNA [K01982]
  124181811: large subunit ribosomal RNA [K01982]
  124181813: large subunit ribosomal RNA [K01982]
  124181814: large subunit ribosomal RNA [K01982]
  124181815: large subunit ribosomal RNA [K01982]
  124181816: large subunit ribosomal RNA [K01982]
  124187266: large subunit ribosomal RNA [K01982]
  124187267: large subunit ribosomal RNA [K01982]
  124187281: large subunit ribosomal RNA [K01982]
  124187282: large subunit ribosomal RNA [K01982]
  124187283: large subunit ribosomal RNA [K01982]
  124187294: large subunit ribosomal RNA [K01982]
  124187295: large subunit ribosomal RNA [K01982]
  124187296: large subunit ribosomal RNA [K01982]
  124187297: large subunit ribosomal RNA [K01982]
  124187304: large subunit ribosomal RNA [K01982]
  124187305: large subunit ribosomal RNA [K01982]
  124187306: large subunit ribosomal RNA [K01982]
  124187315: large subunit ribosomal RNA [K01982]
  124187316: large subunit ribosomal RNA [K01982]
  124187326: large subunit ribosomal RNA [K01982]
  124187327: large subunit ribosomal RNA [K01982]
  124187335: large subunit ribosomal RNA [K01982]
  124187336: large subunit ribosomal RNA [K01982]
  124187347: large subunit ribosomal RNA [K01982]
  124187348: large subunit ribosomal RNA [K01982]
  124187356: large subunit ribosomal RNA [K01982]
  124187357: large subunit ribosomal RNA [K01982]
  124187379: large subunit ribosomal RNA [K01982]
  124187380: large subunit ribosomal RNA [K01982]
  124187381: large subunit ribosomal RNA [K01982]
  124187382: large subunit ribosomal RNA [K01982]
  124187383: large subunit ribosomal RNA [K01982]
  124187384: large subunit ribosomal RNA [K01982]
  124187391: large subunit ribosomal RNA [K01982]
  124187394: large subunit ribosomal RNA [K01982]
  124187398: large subunit ribosomal RNA [K01982]
  124187408: large subunit ribosomal RNA [K01982]
  124187409: large subunit ribosomal RNA [K01982]
  124187410: large subunit ribosomal RNA [K01982]
  124187421: large subunit ribosomal RNA [K01982]
  124187422: large subunit ribosomal RNA [K01982]
  124187423: large subunit ribosomal RNA [K01982]
  124187424: large subunit ribosomal RNA [K01982]
  124187431: large subunit ribosomal RNA [K01982]
  124187432: large subunit ribosomal RNA [K01982]
  124187439: large subunit ribosomal RNA [K01982]
  124187444: large subunit ribosomal RNA [K01982]
  124187452: large subunit ribosomal RNA [K01982]
  124187453: large subunit ribosomal RNA [K01982]
  124187454: large subunit ribosomal RNA [K01982]
  124187456: large subunit ribosomal RNA [K01982]
  124187466: large subunit ribosomal RNA [K01982]
  124187467: large subunit ribosomal RNA [K01982]
  124187468: large subunit ribosomal RNA [K01982]
  124187478: large subunit ribosomal RNA [K01982]
  124187479: large subunit ribosomal RNA [K01982]
  124187486: large subunit ribosomal RNA [K01982]
  124187487: large subunit ribosomal RNA [K01982]
  124187496: large subunit ribosomal RNA [K01982]
  124187503: large subunit ribosomal RNA [K01982]
  124187504: large subunit ribosomal RNA [K01982]
  124187517: large subunit ribosomal RNA [K01982]
  124187518: large subunit ribosomal RNA [K01982]
  124187519: large subunit ribosomal RNA [K01982]
  124187520: large subunit ribosomal RNA [K01982]
  124187530: large subunit ribosomal RNA [K01982]
  124187533: large subunit ribosomal RNA [K01982]
  124187534: large subunit ribosomal RNA [K01982]
  124187543: large subunit ribosomal RNA [K01982]
  124187544: large subunit ribosomal RNA [K01982]
  124187570: large subunit ribosomal RNA [K01982]
  124187571: large subunit ribosomal RNA [K01982]
  124187572: large subunit ribosomal RNA [K01982]
  124187573: large subunit ribosomal RNA [K01982]
  124187587: large subunit ribosomal RNA [K01982]
  124187589: large subunit ribosomal RNA [K01982]
  124187590: large subunit ribosomal RNA [K01982]
  124187591: large subunit ribosomal RNA [K01982]
  124187592: large subunit ribosomal RNA [K01982]
  124187593: large subunit ribosomal RNA [K01982]
  124187594: large subunit ribosomal RNA [K01982]
  124187599: large subunit ribosomal RNA [K01982]
  124187600: large subunit ribosomal RNA [K01982]
  124187610: large subunit ribosomal RNA [K01982]
  124187612: large subunit ribosomal RNA [K01982]
  124187616: large subunit ribosomal RNA [K01982]
  124187618: large subunit ribosomal RNA [K01982]
  124187622: large subunit ribosomal RNA [K01982]
  124187628: large subunit ribosomal RNA [K01982]
  124187630: large subunit ribosomal RNA [K01982]
  124187631: large subunit ribosomal RNA [K01982]
  124187636: large subunit ribosomal RNA [K01982]
  124187637: large subunit ribosomal RNA [K01982]
  124187642: large subunit ribosomal RNA [K01982]
  124187653: large subunit ribosomal RNA [K01982]
  124187654: large subunit ribosomal RNA [K01982]
  124187662: large subunit ribosomal RNA [K01982]
  124187663: large subunit ribosomal RNA [K01982]
  124187664: large subunit ribosomal RNA [K01982]
  124187670: large subunit ribosomal RNA [K01982]
  124187671: large subunit ribosomal RNA [K01982]
  124187672: large subunit ribosomal RNA [K01982]
  124187679: large subunit ribosomal RNA [K01982]
  124187680: large subunit ribosomal RNA [K01982]
  124187690: large subunit ribosomal RNA [K01982]
  124187693: large subunit ribosomal RNA [K01982]
  124187694: large subunit ribosomal RNA [K01982]
  124177049: 5S ribosomal RNA [K01981]
  124181744: 5S ribosomal RNA [K01981]
  124181750: 5S ribosomal RNA [K01981]
  124181759: 5S ribosomal RNA [K01981]
  124181767: 5S ribosomal RNA [K01981]
  124181779: 5S ribosomal RNA [K01981]
  124181790: 5S ribosomal RNA [K01981]
  124181802: 5S ribosomal RNA [K01981]
  124181807: 5S ribosomal RNA [K01981]
  124181808: 5S ribosomal RNA [K01981]
  124181809: 5S ribosomal RNA [K01981]
  124181818: 5S ribosomal RNA [K01981]
  124181824: 5S ribosomal RNA [K01981]
  124181830: 5S ribosomal RNA [K01981]
  124181853: 5S ribosomal RNA [K01981]
  124181864: 5S ribosomal RNA [K01981]
  124181875: 5S ribosomal RNA [K01981]
  124184099: 5S ribosomal RNA [K01981]
  124184104: 5S ribosomal RNA [K01981]
  124184105: 5S ribosomal RNA [K01981]
  124184106: 5S ribosomal RNA [K01981]
  124187247: 5S ribosomal RNA [K01981]
  124187248: 5S ribosomal RNA [K01981]
  124187249: 5S ribosomal RNA [K01981]
  124187250: 5S ribosomal RNA [K01981]
  124187253: 5S ribosomal RNA [K01981]
  124187254: 5S ribosomal RNA [K01981]
  124187255: 5S ribosomal RNA [K01981]
  124187256: 5S ribosomal RNA [K01981]
  124181745: 5.8S ribosomal RNA [K01986]
  124181746: 5.8S ribosomal RNA [K01986]
  124181747: 5.8S ribosomal RNA [K01986]
  124181748: 5.8S ribosomal RNA [K01986]
  124181749: 5.8S ribosomal RNA [K01986]
  124181751: 5.8S ribosomal RNA [K01986]
  124181752: 5.8S ribosomal RNA [K01986]
  124181847: 5.8S ribosomal RNA [K01986]
  124181848: 5.8S ribosomal RNA [K01986]
  124181849: 5.8S ribosomal RNA [K01986]
  124181850: 5.8S ribosomal RNA [K01986]
  124181851: 5.8S ribosomal RNA [K01986]
  124181852: 5.8S ribosomal RNA [K01986]
  124181854: 5.8S ribosomal RNA [K01986]
  124181855: 5.8S ribosomal RNA [K01986]
  124181856: 5.8S ribosomal RNA [K01986]
  124181857: 5.8S ribosomal RNA [K01986]
  124181858: 5.8S ribosomal RNA [K01986]
  124181859: 5.8S ribosomal RNA [K01986]
  124181860: 5.8S ribosomal RNA [K01986]
  124181861: 5.8S ribosomal RNA [K01986]
  124181862: 5.8S ribosomal RNA [K01986]
  124181863: 5.8S ribosomal RNA [K01986]
  124181865: 5.8S ribosomal RNA [K01986]
  124181866: 5.8S ribosomal RNA [K01986]
  124181867: 5.8S ribosomal RNA [K01986]
  124181868: 5.8S ribosomal RNA [K01986]
  124181869: 5.8S ribosomal RNA [K01986]
  124181870: 5.8S ribosomal RNA [K01986]
  124181871: 5.8S ribosomal RNA [K01986]
  124181872: 5.8S ribosomal RNA [K01986]
  124181873: 5.8S ribosomal RNA [K01986]
  124181874: 5.8S ribosomal RNA [K01986]
  124181876: 5.8S ribosomal RNA [K01986]
  124181877: 5.8S ribosomal RNA [K01986]
  124181878: 5.8S ribosomal RNA [K01986]
  124181879: 5.8S ribosomal RNA [K01986]
  124181880: 5.8S ribosomal RNA [K01986]
  124187265: 5.8S ribosomal RNA [K01986]
  124187269: 5.8S ribosomal RNA [K01986]
  124187280: 5.8S ribosomal RNA [K01986]
  124187284: 5.8S ribosomal RNA [K01986]
  124187285: 5.8S ribosomal RNA [K01986]
  124187288: 5.8S ribosomal RNA [K01986]
  124187298: 5.8S ribosomal RNA [K01986]
  124187299: 5.8S ribosomal RNA [K01986]
  124187300: 5.8S ribosomal RNA [K01986]
  124187302: 5.8S ribosomal RNA [K01986]
  124187303: 5.8S ribosomal RNA [K01986]
  124187307: 5.8S ribosomal RNA [K01986]
  124187308: 5.8S ribosomal RNA [K01986]
  124187311: 5.8S ribosomal RNA [K01986]
  124187320: 5.8S ribosomal RNA [K01986]
  124187321: 5.8S ribosomal RNA [K01986]
  124187322: 5.8S ribosomal RNA [K01986]
  124187324: 5.8S ribosomal RNA [K01986]
  124187329: 5.8S ribosomal RNA [K01986]
  124187330: 5.8S ribosomal RNA [K01986]
  124187333: 5.8S ribosomal RNA [K01986]
  124187337: 5.8S ribosomal RNA [K01986]
  124187338: 5.8S ribosomal RNA [K01986]
  124187343: 5.8S ribosomal RNA [K01986]
  124187350: 5.8S ribosomal RNA [K01986]
  124187351: 5.8S ribosomal RNA [K01986]
  124187352: 5.8S ribosomal RNA [K01986]
  124187354: 5.8S ribosomal RNA [K01986]
  124187360: 5.8S ribosomal RNA [K01986]
  124187361: 5.8S ribosomal RNA [K01986]
  124187365: 5.8S ribosomal RNA [K01986]
  124187366: 5.8S ribosomal RNA [K01986]
  124187367: 5.8S ribosomal RNA [K01986]
  124187368: 5.8S ribosomal RNA [K01986]
  124187369: 5.8S ribosomal RNA [K01986]
  124187376: 5.8S ribosomal RNA [K01986]
  124187386: 5.8S ribosomal RNA [K01986]
  124187387: 5.8S ribosomal RNA [K01986]
  124187388: 5.8S ribosomal RNA [K01986]
  124187389: 5.8S ribosomal RNA [K01986]
  124187393: 5.8S ribosomal RNA [K01986]
  124187395: 5.8S ribosomal RNA [K01986]
  124187400: 5.8S ribosomal RNA [K01986]
  124187401: 5.8S ribosomal RNA [K01986]
  124187411: 5.8S ribosomal RNA [K01986]
  124187415: 5.8S ribosomal RNA [K01986]
  124187416: 5.8S ribosomal RNA [K01986]
  124187417: 5.8S ribosomal RNA [K01986]
  124187418: 5.8S ribosomal RNA [K01986]
  124187425: 5.8S ribosomal RNA [K01986]
  124187426: 5.8S ribosomal RNA [K01986]
  124187427: 5.8S ribosomal RNA [K01986]
  124187429: 5.8S ribosomal RNA [K01986]
  124187434: 5.8S ribosomal RNA [K01986]
  124187435: 5.8S ribosomal RNA [K01986]
  124187438: 5.8S ribosomal RNA [K01986]
  124187441: 5.8S ribosomal RNA [K01986]
  124187448: 5.8S ribosomal RNA [K01986]
  124187458: 5.8S ribosomal RNA [K01986]
  124187459: 5.8S ribosomal RNA [K01986]
  124187460: 5.8S ribosomal RNA [K01986]
  124187462: 5.8S ribosomal RNA [K01986]
  124187469: 5.8S ribosomal RNA [K01986]
  124187470: 5.8S ribosomal RNA [K01986]
  124187472: 5.8S ribosomal RNA [K01986]
  124187476: 5.8S ribosomal RNA [K01986]
  124187480: 5.8S ribosomal RNA [K01986]
  124187481: 5.8S ribosomal RNA [K01986]
  124187485: 5.8S ribosomal RNA [K01986]
  124187488: 5.8S ribosomal RNA [K01986]
  124187489: 5.8S ribosomal RNA [K01986]
  124187492: 5.8S ribosomal RNA [K01986]
  124187498: 5.8S ribosomal RNA [K01986]
  124187499: 5.8S ribosomal RNA [K01986]
  124187501: 5.8S ribosomal RNA [K01986]
  124187507: 5.8S ribosomal RNA [K01986]
  124187508: 5.8S ribosomal RNA [K01986]
  124187511: 5.8S ribosomal RNA [K01986]
  124187521: 5.8S ribosomal RNA [K01986]
  124187522: 5.8S ribosomal RNA [K01986]
  124187523: 5.8S ribosomal RNA [K01986]
  124187524: 5.8S ribosomal RNA [K01986]
  124187525: 5.8S ribosomal RNA [K01986]
  124187527: 5.8S ribosomal RNA [K01986]
  124187532: 5.8S ribosomal RNA [K01986]
  124187535: 5.8S ribosomal RNA [K01986]
  124187542: 5.8S ribosomal RNA [K01986]
  124187545: 5.8S ribosomal RNA [K01986]
  124187546: 5.8S ribosomal RNA [K01986]
  124187565: 5.8S ribosomal RNA [K01986]
  124187574: 5.8S ribosomal RNA [K01986]
  124187575: 5.8S ribosomal RNA [K01986]
  124187576: 5.8S ribosomal RNA [K01986]
  124187578: 5.8S ribosomal RNA [K01986]
  124187579: 5.8S ribosomal RNA [K01986]
  124187580: 5.8S ribosomal RNA [K01986]
  124187588: 5.8S ribosomal RNA [K01986]
  124187595: 5.8S ribosomal RNA [K01986]
  124187596: 5.8S ribosomal RNA [K01986]
  124187597: 5.8S ribosomal RNA [K01986]
  124187598: 5.8S ribosomal RNA [K01986]
  124187601: 5.8S ribosomal RNA [K01986]
  124187605: 5.8S ribosomal RNA [K01986]
  124187607: 5.8S ribosomal RNA [K01986]
  124187611: 5.8S ribosomal RNA [K01986]
  124187613: 5.8S ribosomal RNA [K01986]
  124187617: 5.8S ribosomal RNA [K01986]
  124187619: 5.8S ribosomal RNA [K01986]
  124187623: 5.8S ribosomal RNA [K01986]
  124187625: 5.8S ribosomal RNA [K01986]
  124187629: 5.8S ribosomal RNA [K01986]
  124187632: 5.8S ribosomal RNA [K01986]
  124187635: 5.8S ribosomal RNA [K01986]
  124187638: 5.8S ribosomal RNA [K01986]
  124187640: 5.8S ribosomal RNA [K01986]
  124187645: 5.8S ribosomal RNA [K01986]
  124187646: 5.8S ribosomal RNA [K01986]
  124187649: 5.8S ribosomal RNA [K01986]
  124187655: 5.8S ribosomal RNA [K01986]
  124187656: 5.8S ribosomal RNA [K01986]
  124187657: 5.8S ribosomal RNA [K01986]
  124187659: 5.8S ribosomal RNA [K01986]
  124187665: 5.8S ribosomal RNA [K01986]
  124187666: 5.8S ribosomal RNA [K01986]
  124187669: 5.8S ribosomal RNA [K01986]
  124187673: 5.8S ribosomal RNA [K01986]
  124187674: 5.8S ribosomal RNA [K01986]
  124187677: 5.8S ribosomal RNA [K01986]
  124187681: 5.8S ribosomal RNA [K01986]
  124187682: 5.8S ribosomal RNA [K01986]
  124187685: 5.8S ribosomal RNA [K01986]
  124187687: 5.8S ribosomal RNA [K01986]
  124187691: 5.8S ribosomal RNA [K01986]
  sta (124186466): 40S ribosomal protein SA [K02998]
  RpS2 (124184296): 40S ribosomal protein S2 [K02981]
  RpS3 (124181236): 40S ribosomal protein S3-A [K02985]
  RpS3A (124180064): 40S ribosomal protein S3a [K02984]
  RpS4 (124179582): 40S ribosomal protein S4 isoform X1 [K02987]
  RpS5a (124175380): 40S ribosomal protein S5 [K02989]
  RpS6 (124185058): 40S ribosomal protein S6 [K02991]
  RpS7 (124174955): 40S ribosomal protein S7 [K02993]
  RpS8 (124181393): 40S ribosomal protein S8 [K02995]
  RpS9 (124175979): 40S ribosomal protein S9 [K02997]
  RpS10b (124184178): 40S ribosomal protein S10 [K02947]
  RpS11 (124184712): 40S ribosomal protein S11 isoform X1 [K02949]
  RpS12 (124178180): 40S ribosomal protein S12 [K02951]
  RpS13 (124182539): 40S ribosomal protein S13 [K02953]
  Rps14 (124184012): 40S ribosomal protein S14a [K02955]
  RpS15 (124183778): 40S ribosomal protein S15 [K02958]
  124183985: 40S ribosomal protein S15Aa [K02957]
  RpS16 (124175474): 40S ribosomal protein S16 [K02960]
  RpS17 (124184221): 40S ribosomal protein S17 [K02962]
  RpS18 (124176133): 40S ribosomal protein S18 [K02964]
  RpS19a (124184653): 40S ribosomal protein S19a [K02966]
  RpS20 (124177182): 40S ribosomal protein S20 isoform X1 [K02969]
  RpS21 (124183556): 40S ribosomal protein S21 [K02971]
  RpS23 (124177607): 40S ribosomal protein S23 [K02973]
  RpS24 (124179574): 40S ribosomal protein S24 isoform X1 [K02974]
  RpS25 (124180006): 40S ribosomal protein S25 [K02975]
  RpS26 (124174864): 40S ribosomal protein S26 [K02976]
  RpS27 (124177117): 40S ribosomal protein S27 [K02978]
  RpS27A (124183381): ubiquitin-40S ribosomal protein S27a [K02977]
  RpS28b (124177193): 40S ribosomal protein S28 [K02979]
  RpS29 (124183038): 40S ribosomal protein S29 [K02980]
  RpS30 (124178855): uncharacterized protein LOC124178855 [K02983]
  Rack1 (124178705): guanine nucleotide-binding protein subunit beta-like protein [K14753]
  mRpS2 (124180274): 28S ribosomal protein S2, mitochondrial isoform X1 [K02967]
  mRpS5 (124182619): 28S ribosomal protein S5, mitochondrial [K02988]
  mRpS6 (124185949): probable 28S ribosomal protein S6, mitochondrial [K02990]
  mRpS7 (124183513): 28S ribosomal protein S7, mitochondrial isoform X1 [K02992]
  mRpS9 (124187141): 28S ribosomal protein S9, mitochondrial isoform X1 [K02996]
  mRpS10 (124179929): 28S ribosomal protein S10, mitochondrial [K02946]
  mRpS11 (124186056): 28S ribosomal protein S11, mitochondrial [K02948]
  tko (124180096): 40S ribosomal protein S12, mitochondrial [K02950]
  mRpS14 (124182151): 28S ribosomal protein S14, mitochondrial [K02954]
  bonsai (124187198): 28S ribosomal protein S15, mitochondrial [K02956]
  mRpS16 (124182071): probable 28S ribosomal protein S16, mitochondrial [K02959]
  mRpS17 (124186785): 28S ribosomal protein S17, mitochondrial [K02961]
  mRpS18C (124178711): 28S ribosomal protein S18c, mitochondrial [K02963]
  mRpS18A (124186039): 28S ribosomal protein S18a, mitochondrial [K02963]
  mRpS21 (124183448): 28S ribosomal protein S21, mitochondrial [K02970]
  mRpS18B (124176800): 28S ribosomal protein S18b, mitochondrial [K16174]
  mRpS22 (124181020): 28S ribosomal protein S22, mitochondrial [K17401]
  mRpS23 (124182350): probable 28S ribosomal protein S23, mitochondrial isoform X1 [K17402]
  mRpS24 (124187794): 28S ribosomal protein S24, mitochondrial [K17403]
  mRpS25 (124176218): probable 28S ribosomal protein S25, mitochondrial [K17404]
  mRpS26 (124184870): probable 28S ribosomal protein S26, mitochondrial [K17405]
  124184421: 28S ribosomal protein S27, mitochondrial-like [K17406]
  mRpS28 (124175544): 28S ribosomal protein S28, mitochondrial [K17407]
  mRpS29 (124186531): 28S ribosomal protein S29, mitochondrial [K17408]
  mRpS30 (124175830): 39S ribosomal protein S30, mitochondrial [K17409]
  mRpS31 (124174431): 28S ribosomal protein S31, mitochondrial [K17410]
  mRpS33 (124183576): 28S ribosomal protein S33, mitochondrial [K17411]
  mRpS34 (124175421): uncharacterized protein LOC124175421 [K17412]
  mRpS35 (124175067): 28S ribosomal protein S35, mitochondrial [K17413]
  124186342: uncharacterized protein LOC124186342 isoform X1 [K17414]
  124182890: coiled-coil-helix-coiled-coil-helix domain-containing protein 1 [K27290]
  124184856: protein PTCD3 homolog, mitochondrial [K17659]
  RpL3 (124179762): 60S ribosomal protein L3 [K02925]
  RpL4 (124185808): 60S ribosomal protein L4 [K02930]
  RpL5 (124180017): 60S ribosomal protein L5 [K02932]
  RpL6 (124178772): 60S ribosomal protein L6 [K02934]
  RpL7 (124177953): 60S ribosomal protein L7 [K02937]
  RpL7A (124174756): 60S ribosomal protein L7a [K02936]
  RpL8 (124181485): 60S ribosomal protein L8 [K02938]
  RpL9 (124177016): 60S ribosomal protein L9 [K02940]
  RpL10 (124183442): 60S ribosomal protein L10 [K02866]
  RpL10Ab (124184685): 60S ribosomal protein L10a [K02865]
  RpL11 (124176427): 60S ribosomal protein L11 isoform X1 [K02868]
  RpL12 (124186731): 60S ribosomal protein L12 [K02870]
  RpL13 (124183786): 60S ribosomal protein L13 [K02873]
  RpL13A (124185947): 60S ribosomal protein L13a [K02872]
  RpL14 (124174861): 60S ribosomal protein L14 [K02875]
  RpL15 (124178598): 60S ribosomal protein L15 isoform X1 [K02877]
  RpL17 (124180759): 60S ribosomal protein L17 [K02880]
  RpL18 (124183242): 60S ribosomal protein L18 [K02883]
  RpL18A (124187110): 60S ribosomal protein L18a [K02882]
  RpL19 (124181087): 60S ribosomal protein L19 [K02885]
  RpL21 (124184473): 60S ribosomal protein L21 [K02889]
  124180577: 60S ribosomal protein L22-like [K02891]
  RpL23 (124181957): 60S ribosomal protein L23 [K02894]
  RpL23A (124180606): 60S ribosomal protein L23a [K02893]
  RpL24 (124177313): 60S ribosomal protein L24 [K02896]
  RpL24-like (124177560): probable ribosome biogenesis protein RLP24 [K02896]
  RpL26 (124178861): 60S ribosomal protein L26 [K02898]
  RpL27 (124182468): 60S ribosomal protein L27 [K02901]
  RpL27A (124185222): 60S ribosomal protein L27a [K02900]
  RpL28 (124186857): 60S ribosomal protein L28 [K02903]
  RpL30 (124180042): 60S ribosomal protein L30 [K02908]
  RpL31 (124185779): 60S ribosomal protein L31 [K02910]
  RpL32 (124176446): 60S ribosomal protein L32 [K02912]
  124179282: 60S ribosomal protein L34-like [K02915]
  RpL35 (124175721): 60S ribosomal protein L35 [K02918]
  RpL35A (124181492): 60S ribosomal protein L35a isoform X1 [K02917]
  RpL36 (124184984): 60S ribosomal protein L36 [K02920]
  RpL37a (124181620): 60S ribosomal protein L37 [K02922]
  RpL37A (124174484): 60S ribosomal protein L37a [K02921]
  RpL38 (124182277): 60S ribosomal protein L38 [K02923]
  RpL39 (124185859): 60S ribosomal protein L39 [K02924]
  RpL40 (124177751): ubiquitin-60S ribosomal protein L40 [K02927]
  RpL36A (124178531): 60S ribosomal protein L44 isoform X1 [K02929]
  RpLP0 (124179989): 60S acidic ribosomal protein P0 [K02941]
  RpLP1 (124176503): 60S acidic ribosomal protein P1 [K02942]
  RpLP2 (124177895): 60S acidic ribosomal protein P2 [K02943]
  mRpL1 (124174379): 50S ribosomal protein L1 isoform X1 [K02863]
  mRpL2 (124175286): 39S ribosomal protein L2, mitochondrial isoform X1 [K02886]
  mRpL3 (124175420): 39S ribosomal protein L3, mitochondrial [K02906]
  mRpL4 (124178467): 39S ribosomal protein L4, mitochondrial [K02926]
  mRpL9 (124176286): 39S ribosomal protein L9, mitochondrial [K02939]
  mRpL10 (124178571): 39S ribosomal protein L10, mitochondrial [K02864]
  mRpL11 (124186925): 39S ribosomal protein L11, mitochondrial [K02867]
  mRpL12 (124175773): 39S ribosomal protein L12, mitochondrial [K02935]
  mRpL13 (124179637): 39S ribosomal protein L13, mitochondrial [K02871]
  mRpL14 (124179065): 39S ribosomal protein L14, mitochondrial [K02874]
  mRpL15 (124176381): 39S ribosomal protein L15, mitochondrial [K02876]
  mRpL16 (124179703): 39S ribosomal protein L16, mitochondrial [K02878]
  mRpL17 (124183957): 39S ribosomal protein L17, mitochondrial [K02879]
  mRpL18 (124178908): 39S ribosomal protein L18, mitochondrial [K02881]
  mRpL19 (124182998): 39S ribosomal protein L19, mitochondrial [K02884]
  mRpL20 (124181536): 39S ribosomal protein L20, mitochondrial [K02887]
  mRpL21 (124184270): 39S ribosomal protein L21, mitochondrial [K02888]
  mRpL22 (124185858): 39S ribosomal protein L22, mitochondrial isoform X1 [K02890]
  mRpL23 (124185091): probable 39S ribosomal protein L23, mitochondrial [K02892]
  mRpL24 (124186477): probable 39S ribosomal protein L24, mitochondrial [K02895]
  mRpL27 (124176270): 50S ribosomal protein L27 [K02899]
  mRpL28 (124185852): 39S ribosomal protein L28, mitochondrial [K02902]
  mRpL30 (124177760): 39S ribosomal protein L30, mitochondrial [K02907]
  mRpL32 (124187739): 39S ribosomal protein L32, mitochondrial [K02911]
  mRpL33 (124184524): 39S ribosomal protein L33, mitochondrial [K02913]
  mRpL34 (124185754): 39S ribosomal protein L34, mitochondrial [K02914]
  mRpL35 (124180534): 39S ribosomal protein L35, mitochondrial [K02916]
  mRpL37 (124179383): 39S ribosomal protein L37, mitochondrial [K17418]
  mRpL38 (124174614): 39S ribosomal protein L38, mitochondrial [K17419]
  mRpL39 (124180400): 39S ribosomal protein L39, mitochondrial [K17420]
  mRpL40 (124186696): 39S ribosomal protein L40, mitochondrial [K17421]
  mRpL41 (124185107): 39S ribosomal protein L41, mitochondrial [K17422]
  mRpL42 (124185265): 39S ribosomal protein L42, mitochondrial [K17423]
  mRpL43 (124185506): 39S ribosomal protein L43, mitochondrial [K17424]
  mRpL44 (124176706): 39S ribosomal protein L44, mitochondrial [K17425; EC 3.1.26.-]
  mRpL45 (124185367): probable 39S ribosomal protein L45, mitochondrial [K17426]
  mRpL46 (124178487): 39S ribosomal protein L46, mitochondrial isoform X1 [K17427]
  mRpL47 (124179608): 39S ribosomal protein L47, mitochondrial [K17428]
  mRpL48 (124177671): 39S ribosomal protein L48, mitochondrial [K17429]
  mRpL49 (124184729): probable 39S ribosomal protein L49, mitochondrial isoform X1 [K17430]
  mRpL50 (124183983): 39S ribosomal protein L50, mitochondrial [K17431]
  mRpL51 (124185250): 39S ribosomal protein L51, mitochondrial [K17432]
  mRpL52 (124184980): 39S ribosomal protein L52, mitochondrial isoform X1 [K17433]
  mRpL53 (124183478): 39S ribosomal protein L53, mitochondrial [K17434]
  mRpL54 (124188110): 39S ribosomal protein L54, mitochondrial [K17435]
  mRpL55 (124181571): 39S ribosomal protein L55, mitochondrial [K17436]
  124178523: ribosomal protein 63, mitochondrial [K29076]
  124176290: peptidyl-tRNA hydrolase ICT1, mitochondrial [K15033; EC 3.1.1.29]
  CRIF (124184257): growth arrest and DNA damage-inducible proteins-interacting protein 1 [K29077]
